A KEGG organism pathway
Organism: Desulfovibrio subterraneus (Prokaryotes > Bacteria > Thermodesulfobacteriota > Desulfovibrio)
Projected from a reference pathway through KEGG orthologs, so not all of it need apply to this organism.

[Reaction sequence 1]
Step 1: Phosphatidate => CDP-diacylglycerol. CTP + Phosphatidate <=> Diphosphate + CDP-diacylglycerol (R01799, EC 2.7.7.41). Catalysed by phosphatidate cytidylyltransferase: LN040_05850, LN040_12350.
Step 2: CDP-diacylglycerol => Phosphatidylserine. CDP-diacylglycerol + L-Serine <=> CMP + Phosphatidylserine (R01800, EC 2.7.8.8). Catalysed by CDP-diacylglycerol---serine O-phosphatidyltransferase: pssA (LN040_14150).
Step 3: Phosphatidylserine => Phosphatidylethanolamine. Phosphatidylserine <=> Phosphatidylethanolamine + CO2 (R02055, EC 4.1.1.65). Catalysed by phosphatidylserine decarboxylase: LN040_14155.

[Further reactions]
* 1,2-Diacyl-sn-glycerol => Phosphatidate. ATP + 1,2-Diacyl-sn-glycerol <=> ADP + Phosphatidate (R02240, EC 2.7.1.107). Catalysed by diacylglycerol kinase (ATP): LN040_11055.
* sn-Glycero-3-phosphocholine => sn-Glycerol 3-phosphate + Choline. sn-Glycero-3-phosphocholine + H2O <=> Choline + sn-Glycerol 3-phosphate (R01030, EC 3.1.4.46). Catalysed by glycerophosphoryl diester phosphodiesterase: LN040_05375, LN040_17140.
* sn-Glycerol 3-phosphate <=> Glycerone phosphate. sn-Glycerol 3-phosphate + NAD+ <=> Glycerone phosphate + NADH + H+ (R00842, EC 1.1.1.94). Catalysed by glycerol-3-phosphate dehydrogenase (NAD(P)+): LN040_13650.
* 1-Acyl-sn-glycerol 3-phosphate => Phosphatidate. Phosphatidate + CoA <=> 1-Acyl-sn-glycerol 3-phosphate + Acyl-CoA (R02241, EC 2.3.1.51). Catalysed by 1-acyl-sn-glycerol-3-phosphate acyltransferase: LN040_02755, LN040_15970.
* sn-Glycerol 3-phosphate <=> Glycerone phosphate. sn-Glycerol 3-phosphate + NADP+ <=> Glycerone phosphate + NADPH + H+ (R00844, EC 1.1.1.94). Catalysed by glycerol-3-phosphate dehydrogenase (NAD(P)+): LN040_13650.
* sn-Glycerol 3-phosphate <=> Glycerone phosphate. sn-Glycerol 3-phosphate + FAD <=> Glycerone phosphate + FADH2 (R00848, EC 1.1.5.3). Catalysed by glycerol-3-phosphate dehydrogenase: glpA (LN040_04245); glycerol-3-phosphate dehydrogenase subunit B: glpB (LN040_04250).
* sn-Glycerol 3-phosphate => 1-Acyl-sn-glycerol 3-phosphate. Acyl phosphate + sn-Glycerol 3-phosphate <=> 1-Acyl-sn-glycerol 3-phosphate + Orthophosphate (R12241, EC 2.3.1.275). Catalysed by acyl phosphate:glycerol-3-phosphate acyltransferase: plsY (LN040_13285).
* Ethanolamine <=> Acetaldehyde. Ethanolamine <=> Acetaldehyde + Ammonia (R00749, EC 4.3.1.7). Catalysed by ethanolamine ammonia-lyase large subunit: LN040_11785; ethanolamine ammonia-lyase small subunit: eutC (LN040_11790).
* sn-Glycero-3-phosphoethanolamine => Ethanolamine + sn-Glycerol 3-phosphate. sn-Glycero-3-phosphoethanolamine + H2O <=> Ethanolamine + sn-Glycerol 3-phosphate (R01470, EC 3.1.4.46). Catalysed by glycerophosphoryl diester phosphodiesterase: LN040_05375, LN040_17140.
* CDP-diacylglycerol => Phosphatidylglycerophosphate. CDP-diacylglycerol + sn-Glycerol 3-phosphate <=> CMP + Phosphatidylglycerophosphate (R01801, EC 2.7.8.5). Catalysed by CDP-diacylglycerol---glycerol-3-phosphate 3-phosphatidyltransferase: pgsA (LN040_02475).
* Phosphatidylglycerophosphate => Phosphatidylglycerol. Phosphatidylglycerophosphate + H2O <=> Phosphatidylglycerol + Orthophosphate (R02029, EC 3.1.3.27). Catalysed by phosphatidylglycerophosphatase A: LN040_14400.
* Phosphatidylglycerol => Cardiolipin. 2 Phosphatidylglycerol <=> Cardiolipin + Glycerol (R07390, EC 2.7.8.-). Catalysed by cardiolipin synthase A/B: cls (LN040_12465).

This pathway is Glycerophospholipid metabolism - Desulfovibrio subterraneus.
KEGG pathway dsb00564
Class: Metabolism > Lipid metabolism

[Modules complete in this genome]
* Phosphatidylethanolamine (PE) biosynthesis, PA => PS => PE (M00093)
